Galactose metabolism in Saliniradius amylolyticus

Class: Carbohydrate metabolism. Proteins placed by automatic annotation (unreviewed entries).

Member: UDP-glucose--hexose-1-phosphate uridylyltransferase (EC 2.7.7.12). Genes: galT (HMF8227_02587, A0A2S2E616)
  alpha-D-galactose 1-phosphate + UDP-alpha-D-glucose = alpha-D-glucose 1-phosphate + UDP-alpha-D-galactose [RHEA:13989]
Member: UDP-glucose 4-epimerase (EC 5.1.3.2). Genes: galE (HMF8227_00736, A0A2S2E122), HMF8227_01196 (A0A2S2E3T1), HMF8227_02588 (A0A2S2E729)
  UDP-alpha-D-glucose = UDP-alpha-D-galactose [RHEA:22168]
